Glycogen biosynthesis in Pseudomonas silesiensis

Class: Glycan biosynthesis. Proteins placed by automatic annotation (unreviewed entries).

Member: starch synthase (EC 2.4.1.21). Genes: glgA (PMA3_14885, A0A191YU11)
  [(1->4)-alpha-D-glucosyl](n) + ADP-alpha-D-glucose = [(1->4)-alpha-D-glucosyl](n+1) + ADP + H(+) [RHEA:18189]
Other members. Genes: glgB (PMA3_14955, A0A191YUD3)
